Pathway: Nitrogen metabolism - Variovorax boronicumulans
KEGG pathway vbo00910
Organism: Variovorax boronicumulans (Prokaryotes > Bacteria > Betaproteobacteria > Variovorax)
Projected from a reference pathway through KEGG orthologs, so not all of it need apply to this organism.
Class: Metabolism > Energy metabolism

The biological process of the nitrogen cycle is a complex interplay among different microorganisms catalyzing different reactions, where nitrogen is found in various oxidation states ranging from +5 in nitrate to -3 in ammonia. The core nitrogen cycle involves four reduction pathways and two oxidation pathways. Nitrogen fixation is the process of reducing atmospheric molecular nitrogen to ammonia, a biologically useful reduced form incorporated into amino acids and other vital compounds. The ability of fixing atmospheric nitrogen by the nitrogenase enzyme complex is present in restricted prokaryotes (diazotrophs). The other reduction pathways are assimilatory nitrate reduction and dissimilatory nitrate reduction both for conversion to ammonia, and denitrification. Denitrification is a respiration in which nitrate or nitrite is reduced as a terminal electron acceptor under low oxygen or anoxic conditions, producing gaseous nitrogen compounds (N2, NO and N2O) to the atmosphere. The two oxidation pathways are nitrification and anaerobic ammonium oxidation (anammox). Nitrification is the oxidation of ammonia (NH3) with oxygen into nitrite followed by the oxidation of nitrite into nitrate. The first step is performed by ammonia-oxidizing microorganisms (e.g., Nitrosomonas and Nitrosococcus) and the second step by nitrite-oxidizing microorganisms (e.g., Nitrobacter). Anammox is a biochemical process of oxidizing ammonium (NH4+) into dinitrogen gas (N2) using nitrite as an electron acceptor. It occurs in the anammoxosome, a membrane bound compartment inside the cytoplasm, of anammox bacteria (e.g., Planctomycetes).

[Assimilatory nitrate reduction, nitrate => ammonia (module M00531, complete in this genome)]
(1) Nitrate <=> Nitrite. Nitrite + Acceptor + H2O <=> Nitrate + Reduced acceptor (R00798, EC 1.7.99.-). Catalysed by assimilatory nitrate reductase catalytic subunit: CKY39_22915.
(2) Nitrite => Ammonia. Ammonia + 3 NAD+ + 2 H2O <=> Nitrite + 3 NADH + 3 H+ (R00787, EC 1.7.1.15, 1.7.1.4). Catalysed by nitrite reductase (NADH) large subunit: CKY39_29240; nitrite reductase (NADH) small subunit: nirD (CKY39_29245); nitrite reductase [NAD(P)H] small subunit: nirD (CKY39_22910); nitrite reductase [NAD(P)H] large subunit: CKY39_22900. Alternatively: Ammonia + 3 NADP+ + 2 H2O <=> Nitrite + 3 NADPH + 3 H+ (R00789, EC 1.7.1.4). Catalysed by nitrite reductase [NAD(P)H] small subunit: nirD; nitrite reductase [NAD(P)H] large subunit: CKY39_22900.

[Further reactions]
  Ammonia => L-Glutamine. ATP + L-Glutamate + Ammonia <=> ADP + Orthophosphate + L-Glutamine (R00253, EC 6.3.1.2). Catalysed by glutamine synthetase: CKY39_00890, glnA (CKY39_11060).
  L-Glutamate <=> Ammonia. L-Glutamate + NAD+ + H2O <=> 2-Oxoglutarate + Ammonia + NADH + H+ (R00243, EC 1.4.1.3). Catalysed by glutamate dehydrogenase (NAD(P)+): CKY39_29735.
  L-Glutamate <=> Ammonia. L-Glutamate + NADP+ + H2O <=> 2-Oxoglutarate + Ammonia + NADPH + H+ (R00248, EC 1.4.1.13, 1.4.1.3, 1.4.1.4). Catalysed by glutamate dehydrogenase (NAD(P)+): CKY39_29735; glutamate dehydrogenase (NADP+): CKY39_11395; glutamate synthase (NADPH) large chain: CKY39_05835; glutamate synthase (NADPH) small chain: gltD (CKY39_05840).
  L-Glutamine => L-Glutamate. 2 L-Glutamate + NADP+ <=> L-Glutamine + 2-Oxoglutarate + NADPH + H+ (R00114, EC 1.4.1.13). Catalysed by glutamate synthase (NADPH) large chain: CKY39_05835; glutamate synthase (NADPH) small chain: gltD.
  CO2 => HCO3-. HCO3- + H+ <=> CO2 + H2O (R10092, EC 4.2.1.1). Catalysed by carbonic anhydrase: CKY39_29400; carbonic anhydrase: CKY39_12970.
  HCO3- + Cyanate => Carbamate. Cyanate + H+ + HCO3- <=> CO2 + Carbamate (R03546, EC 4.2.1.104). Catalysed by cyanate lyase: cynS (CKY39_26165).
  2-Nitropropane => Nitrite. Ethylnitronate + Oxygen + Reduced FMN <=> Acetaldehyde + Nitrite + FMN + H2O (R00025, EC 1.13.12.16). Catalysed by nitronate monooxygenase: CKY39_13525, CKY39_13965.
  Nitrile => Ammonia. Nitrile + 2 H2O <=> Carboxylate + Ammonia (R00540, EC 3.5.5.1). Catalysed by nitrilase: CKY39_15765, CKY39_21885.
  Nitroalkane => Nitrite. Nitroalkane + H2O + Oxygen <=> Aldehyde + Nitrite + Hydrogen peroxide (R10388, EC 1.7.3.1). Catalysed by nitroalkane oxidase: CKY39_23140.
  Nitroalkane => Nitrite. Nitroalkane + H2O + Oxygen <=> Ketone + Nitrite + Hydrogen peroxide (R10389, EC 1.7.3.1). Catalysed by nitroalkane oxidase: CKY39_23140.

[Other genes on the map]
  CKY39_22890: MFS transporter [K02575]
  CKY39_22870: nitrate ABC transporter substrate-binding protein [K15576]
  ntrB (CKY39_22875): nitrate ABC transporter, permease protein [K15577]
  CKY39_22880: nitrate ABC transporter ATP-binding protein [K15578; EC 7.3.2.4]

[Compounds on the reference map, across all species]
Oxygen; CO2; Ammonia; L-Glutamate; Formate; L-Glutamine; Nitrite; Carbamoyl phosphate; Hydroxylamine; Nitrate; HCO3-; Formamide; Nitric oxide; Nitrogen; Nitrile; Nitrous oxide; Cyanate; Carbamate; Hydrazine; Nitroalkane

[Modules complete in this genome]
  Assimilatory nitrate reduction, nitrate => ammonia (M00531)

[Related pathways]
  Arginine biosynthesis; Alanine, aspartate and glutamate metabolism; Cyanoamino acid metabolism; Glyoxylate and dicarboxylate metabolism; Methane metabolism; Other carbon fixation pathways
